Pseudomonas danubii JDS10PS014
==============================

Carbohydrate-active enzymes of this genome, by CAZy family (locus or protein name [GenBank protein]).
Taxonomy ID: 2497146
Lineage: cellular organisms; Bacteria; Pseudomonadati; Pseudomonadota; Gammaproteobacteria; Pseudomonadales; Pseudomonadaceae; Pseudomonas; Pseudomonas chlororaphis group
Glycoside Hydrolases (GH) in 33 proteins; GlycosylTransferases (GT) in 48 proteins; Polysaccharide Lyases (PL) in 2 proteins; Carbohydrate Esterases (CE) in 4 proteins; Auxiliary Activitys (AA) in 3 proteins; Carbohydrate-Binding Modules (CBM) in 15 proteins

GH3 (2): P7C01_27605 (NagZ) [XKL46156.1]; P7C01_00350 (BglX) [XKL43121.1]
GH13 (4): P7C01_21205 [XKL41344.1]; P7C01_21210 (TreS) [XKL41345.1]; P7C01_13500 (TreC) [XKL45606.1]; P7C01_21245 [XKL41352.1]
GH17 (1): P7C01_28885 [XKL42785.1]
GH17+GT2 (1): P7C01_01380 [XKL43311.1]
GH18 (1): P7C01_01055 [XKL43250.1]
GH18+CBM12 (1): P7C01_27170 [XKL46152.1]
GH19 (3): P7C01_00975 [XKL43235.1]; P7C01_20130 (fragment) [XKL41138.1]; P7C01_26650 [XKL42378.1]
GH23 (3): P7C01_27685 [XKL42559.1]; P7C01_16235 [XKL40410.1]; P7C01_01825 (MltF) [XKL43397.1]
GH23+CBM50+CBM50 (1): P7C01_23275 [XKL41733.1]
GH32 (1): P7C01_22960 [XKL41671.1]
GH33 (1): P7C01_18255 [XKL40788.1]
GH50 (1): P7C01_00710 [XKL43186.1]
GH73 (1): P7C01_29330 (FlgJ) [XKL42873.1]
GH77 (1): P7C01_21250 (MalQ) [XKL41353.1]
GH102 (1): P7C01_09385 [XKL44834.1]
GH103 (2): P7C01_11025 (MltB) [XKL45144.1]; P7C01_11060 [XKL45151.1]
GH166+CE21 (1): P7C01_22360 [XKL41557.1]
GH186 (2): P7C01_05110 [XKL44020.1]; P7C01_01585 [XKL43350.1]
GT2 (10): P7C01_05105 (MdoH) [XKL44019.1]; P7C01_27480 [XKL42522.1]; P7C01_24665 [XKL41995.1]; P7C01_02040 (Alg8) [XKL46186.1]; P7C01_04575 [XKL43917.1]; P7C01_21955 (ArnC) [XKL41482.1]; P7C01_21760 [XKL41448.1]; P7C01_04805 [XKL46010.1]; P7C01_29275 [XKL42862.1]; P7C01_21765 [XKL41449.1]
GT2+GTnc (1): P7C01_29315 [XKL42870.1]
GT4 (11): P7C01_04580 [XKL43918.1]; P7C01_04630 [XKL43928.1]; P7C01_13120 [XKL46055.1]; P7C01_02890 [XKL43604.1]; P7C01_21775 [XKL41451.1]; P7C01_02910 [XKL43608.1]; P7C01_04600 [XKL43922.1]; P7C01_13060 [XKL45523.1]; P7C01_22335 (PelF) [XKL41552.1]; P7C01_02905 [XKL43607.1]; P7C01_02480 [XKL43524.1]
GT4+GT2 (1): P7C01_27470 (fragment) [XKL42520.1]
GT5 (1): P7C01_21260 (GlgA) [XKL41355.1]
GT9 (2): P7C01_04640 (WaaF) [XKL43930.1]; P7C01_04635 (WaaC) [XKL43929.1]
GT19 (1): P7C01_01245 (LpxB) [XKL46180.1]
GT28 (1): P7C01_12830 (MurG) [XKL45479.1]
GT30 (1): P7C01_04515 (WaaA) [XKL43906.1]
GT35 (1): P7C01_05240 [XKL44046.1]
GT51 (3): P7C01_11980 (MrcB) [XKL45324.1]; P7C01_04955 [XKL46011.1]; P7C01_09080 (MtgA) [XKL44774.1]
GT83 (2): P7C01_21940 (ArnT) [XKL41479.1]; P7C01_15320 (ArnT) [XKL45952.1]
GT84+GH189+GH94 (1): P7C01_17250 [XKL40596.1]
GT104 (1): P7C01_16340 (EarP) [XKL40431.1]
GT119 (2): P7C01_11020 (RodA) [XKL46040.1]; P7C01_12825 (FtsW) [XKL46052.1]
GT121 (2): P7C01_04565 [XKL43915.1]; P7C01_21770 [XKL41450.1]
GTnc (4): P7C01_19500 [XKL41022.1]; P7C01_23035 [XKL41686.1]; P7C01_27475 [XKL42521.1]; P7C01_29260 (PseG) [XKL42859.1]
PL5 (1): P7C01_02070 [XKL43444.1]
PL7 (1): P7C01_09445 [XKL44846.1]
CE4 (1): P7C01_15800 (PuuE) [XKL40329.1]
CE9 (1): P7C01_01795 (NagA) [XKL43391.1]
CE11 (1): P7C01_12860 (LpxC) [XKL45485.1]
AA10 (1): P7C01_27175 [XKL42475.1]
AA10+CBM73 (2): P7C01_18600 (GbpA) [XKL40855.1]; P7C01_18595 (GbpA) [XKL40854.1]
CBM32+CBM5 (1): P7C01_11240 [XKL45185.1]
CBM32+CBM5+CBM5 (1): P7C01_11235 [XKL45184.1]
CBM48+GH13 (3): P7C01_21235 (GlgX) [XKL41350.1]; P7C01_21215 (GlgB) [XKL41346.1]; P7C01_21255 (TreZ) [XKL41354.1]
CBM50 (4): P7C01_05660 (LysM) [XKL44127.1]; P7C01_22460 [XKL41575.1]; P7C01_01160 [XKL43271.1]; P7C01_04380 [XKL43881.1]